Pathway: Galactose metabolism - Acidovorax facilis
KEGG pathway afac00052
Organism: Acidovorax facilis (Prokaryotes > Bacteria > Betaproteobacteria > Acidovorax)
Genes are placed on KEGG's reference pathway by orthology. The organism may not use every step.
Only part of this genome's gene assignments is listed here.
Class: Metabolism > Carbohydrate metabolism

Reactions:
  D-Galactonate => 2-Dehydro-3-deoxy-D-galactonate. D-Galactonate <=> 2-Dehydro-3-deoxy-D-galactonate + H2O (R03033, EC 4.2.1.6). Catalysed by galactonate dehydratase: dgoD (ACN9MJ_15035).
  alpha-D-Glucose <=> alpha-D-Glucose 6-phosphate. ATP + alpha-D-Glucose <=> ADP + alpha-D-Glucose 6-phosphate (R01786, EC 2.7.1.2). Catalysed by glucokinase: glk (ACN9MJ_04810).
  D-Glucose 1-phosphate <=> UDP-glucose. UTP + D-Glucose 1-phosphate <=> Diphosphate + UDP-glucose (R00289, EC 2.7.7.9). Catalysed by UTP--glucose-1-phosphate uridylyltransferase: galU (ACN9MJ_07230).
  D-Glucose 1-phosphate <=> alpha-D-Glucose 6-phosphate (R00959, EC 5.4.2.2). Catalysed by phosphomannomutase / phosphoglucomutase: ACN9MJ_12430.

Modules complete in this genome:
  Galactonate degradation, De Ley-Doudoroff pathway, galactonate => glycerate-3P (M00552)
